# Fatty acid biosynthesis - Drosophila mojavensis
KEGG pathway dmo00061
Organism: Drosophila mojavensis (Eukaryotes > Animals > Insects > Diptera)
Genes are placed on KEGG's reference pathway by orthology. The organism may not use every step.
Class: Metabolism > Lipid metabolism

Reactions
- Acetyl-CoA <=> Malonyl-CoA. ATP + Acetyl-CoA + HCO3- <=> ADP + Orthophosphate + Malonyl-CoA (R00742, EC 6.4.1.2). Catalysed by acetyl-CoA carboxylase / biotin carboxylase 1: Dmoj_GI19176.
- Malonate => Malonyl-CoA. ATP + Malonate + CoA <=> AMP + Diphosphate + Malonyl-CoA (R12300, EC 6.2.1.76, 6.2.1.-). Catalysed by malonyl-CoA/methylmalonyl-CoA synthetase: Dmoj_GI15946.

Other genes on the map
- Dmoj_GI11927: uncharacterized protein, isoform

Modules complete in this genome
- beta-Oxidation, acyl-CoA synthesis (M00086)
- Fatty acid biosynthesis, initiation (M00082)
- Fatty acid biosynthesis, elongation (M00083)
